# Ether lipid metabolism - Campylobacter molothri
KEGG pathway cmol00565
Organism: Campylobacter molothri (Prokaryotes > Bacteria > Campylobacterota > Campylobacter)
Derived from the reference map by orthology, which does not show that the pathway is active here.
Only part of this genome's gene assignments is listed here.
Class: Metabolism > Lipid metabolism

Reactions:
- O-1-Alk-1-enyl-2-acyl-sn-glycero-3-phosphoethanolamine => 1-(1-Alkenyl)-sn-glycero-3-phosphoethanolamine. O-1-Alk-1-enyl-2-acyl-sn-glycero-3-phosphoethanolamine + H2O <=> 1-(1-Alkenyl)-sn-glycero-3-phosphoethanolamine + Carboxylate (R07379, EC 3.1.1.4). Catalysed by phospholipase A1/A2: pldA (CMOL_0994).
- 1-Radyl-2-acyl-sn-glycero-3-phosphocholine => 1-Organyl-2-lyso-sn-glycero-3-phosphocholine. 1-Radyl-2-acyl-sn-glycero-3-phosphocholine + H2O <=> 1-Organyl-2-lyso-sn-glycero-3-phosphocholine + Carboxylate (R07387, EC 3.1.1.4). Catalysed by phospholipase A1/A2: pldA.
